One subsystem of AGORA2 Muribaculum intestinale YL27, a genome-scale metabolic model of Muribaculum intestinale YL27, version 2.01: 8 reactions and 8 genes.
Reactions are grouped by the subsystem they have in other AGORA2 strains.

1. acetate kinase, EC 2.7.2.1
   Acetate + ATP <-> Acetyl phosphate + ADP  (cytoplasm)
   Genes: ADH68_RS11005

2. phosphotransacetylase, EC 2.3.1.8
   Acetyl-CoA + hydrogenphosphate <-> Acetyl phosphate + Coenzyme A  (cytoplasm)
   Genes: ADH68_RS11010

3. alcohol dehydrogenase (butanol), EC 1.1.1.-
   butanol + Nicotinamide adenine dinucleotide <-> Butanal + proton + Nicotinamide adenine dinucleotide - reduced  (cytoplasm)
   Genes: unknown gene and (ADH68_RS03920 or ADH68_RS10335)

4. Hydroxyacylglutathione Hydrolase, EC 3.1.2.6
   Water + (R)-S-lactoylglutathionate(1-) -> Reduced glutathione + proton + D-lactate  (cytoplasm)
   Genes: ADH68_RS08370

5. Malic Enzyme (NADP), EC 1.1.1.40
   L-malate + Nicotinamide adenine dinucleotide phosphate -> Carbon dioxide + Nicotinamide adenine dinucleotide phosphate - reduced + Pyruvate  (cytoplasm)
   Genes: ADH68_RS04270

6. pyruvate formate lyase, EC 2.3.1.54
   Coenzyme A + Pyruvate -> Acetyl-CoA + Formate  (cytoplasm)
   Genes: ADH68_RS09960

7. Pyruvate-flavodoxin oxidoreductase (EC 1.2.7.-), EC 1.2.7.1
   Acetyl-CoA + Carbon dioxide + Reduced ferredoxin <-> Coenzyme A + Oxidized ferredoxin + proton + Pyruvate  (cytoplasm)
   Genes: ADH68_RS03715

8. phosphoenolpyruvate carboxylase, reversible, EC 4.1.1.31
   proton + Oxaloacetate + hydrogenphosphate <-> Carbon dioxide + Water + Phosphoenolpyruvate  (cytoplasm)

Subsystem: Pyruvate metabolism